Hydrogen sulfide biosynthesis in Halovenus aranensis

Class: Sulfur metabolism. Proteins placed by automatic annotation (unreviewed entries).

Sub-pathway: sulfite from sulfate
Step 1 of 3: sulfate adenylyltransferase (EC 2.7.7.4). Genes: sat (SAMN05216226_102232, A0A1G8SZA7)
  sulfate + ATP + H(+) = adenosine 5'-phosphosulfate + diphosphate [RHEA:18133]
Step 2 of 3: adenylyl-sulfate kinase (EC 2.7.1.25). Genes: SAMN05216226_102231 (A0A1G8SZ48)
  adenosine 5'-phosphosulfate + ATP = 3'-phosphoadenylyl sulfate + ADP + H(+) [RHEA:24152]
